Organism: Brassica oleracea
Source: MapMan bin assignment (PLAZA 5.0)

Genes assigned to this bin (6):
BolC1t00556H, BolC1t04357H, BolC4t24435H, BolC5t33140H, BolC8t51414H, BolC9t54475H

MapMan bin: Multi-process regulation > Programmed Cell Death (PCD) system > vacuole-mediated cell death > cysteine proteinase (VPE)
Identifier: 27.2.4.1
Parent bin: Multi-process regulation > Programmed Cell Death (PCD) system > vacuole-mediated cell death
